Glutathione metabolism in Saccharomyces pastorianus

Class: Sulfur metabolism. Proteins placed by automatic annotation (unreviewed entries).

Member: glutathione gamma-glutamate hydrolase (EC 3.4.19.13); gamma-glutamyltransferase (EC 2.3.2.2). Genes: ECM38_1 (GRS66_003608, A0A6C1DW32)
  glutathione + H2O = L-cysteinylglycine + L-glutamate [RHEA:28807]
  an S-substituted glutathione + H2O = an S-substituted L-cysteinylglycine + L-glutamate [RHEA:59468]
  an N-terminal (5-L-glutamyl)-[peptide] + an alpha-amino acid = 5-L-glutamyl amino acid + an N-terminal L-alpha-aminoacyl-[peptide] [RHEA:23904]
Member: glutathione gamma-glutamate hydrolase (EC 3.4.19.13); gamma-glutamyltransferase (EC 2.3.2.2). Genes: ECM38_2 (GRS66_009505, A0A6C1ECR0)
  an S-substituted glutathione + H2O = an S-substituted L-cysteinylglycine + L-glutamate [RHEA:59468]
  an N-terminal (5-L-glutamyl)-[peptide] + an alpha-amino acid = 5-L-glutamyl amino acid + an N-terminal L-alpha-aminoacyl-[peptide] [RHEA:23904]
  glutathione + H2O = L-cysteinylglycine + L-glutamate [RHEA:28807]
